A KEGG organism pathway
Organism: Chondrinema litorale (Prokaryotes > Bacteria > Bacteroidota > Chondrinema)
The steps and any description are KEGG's general ones. This genome's genes are matched to them by orthology.

Reaction sequence 1
Step 1: D-Fructose 6-phosphate <=> D-Mannose 6-phosphate. D-Mannose 6-phosphate <=> D-Fructose 6-phosphate (R00772, EC 5.3.1.8). Catalysed by mannose-6-phosphate isomerase: OQ292_11670.
Step 2: D-Mannose 6-phosphate <=> D-Mannose 1-phosphate (R01818, EC 5.4.2.8). Catalysed by phosphomannomutase: glmM (OQ292_13830).
Step 3: D-Mannose 1-phosphate <=> GDP-mannose. GTP + D-Mannose 1-phosphate <=> Diphosphate + GDP-mannose (R00885, EC 2.7.7.13). Catalysed by mannose-1-phosphate guanylyltransferase: OQ292_10350.

Reaction sequence 2 (genes listed for only part of it)
Step 1: alpha-D-Glucose => alpha-D-Glucose 6-phosphate. ATP + alpha-D-Glucose <=> ADP + alpha-D-Glucose 6-phosphate (R01786, EC 2.7.1.2). Catalysed by glucokinase: OQ292_06755, OQ292_07875, OQ292_35080.
Step 2: alpha-D-Glucose 6-phosphate <=> D-Glucose 1-phosphate. Reaction R00959. No gene is listed for this step.
Step 3: D-Glucose 1-phosphate <=> UDP-glucose. UTP + D-Glucose 1-phosphate <=> Diphosphate + UDP-glucose (R00289, EC 2.7.7.9). Catalysed by UTP--glucose-1-phosphate uridylyltransferase: galU (OQ292_00185).

Reaction sequence 3
Step 1: alpha-D-Galactose => alpha-D-Galactose 1-phosphate. ATP + alpha-D-Galactose <=> ADP + alpha-D-Galactose 1-phosphate (R01092, EC 2.7.1.6). Catalysed by galactokinase: galK (OQ292_15370).
Step 2: alpha-D-Galactose 1-phosphate <=> UDP-alpha-D-galactose. UDP-glucose + alpha-D-Galactose 1-phosphate <=> D-Glucose 1-phosphate + UDP-alpha-D-galactose (R00955, EC 2.7.7.12). Catalysed by UDPglucose--hexose-1-phosphate uridylyltransferase: OQ292_15375.

Reaction sequence 4
Step 1: UDP-glucose => UDP-glucuronate. UDP-glucose + H2O + 2 NAD+ <=> UDP-glucuronate + 2 NADH + 2 H+ (R00286, EC 1.1.1.22). Catalysed by UDPglucose 6-dehydrogenase: OQ292_05970, OQ292_12220.
Step 2: UDP-glucuronate <=> UDP-D-galacturonate (R01385, EC 5.1.3.6). Catalysed by UDP-glucuronate 4-epimerase: OQ292_06695, OQ292_40350.

Reaction sequence 5 (genes listed for only part of it)
Step 1: D-Fructose 6-phosphate => D-Glucosamine 6-phosphate. L-Glutamine + D-Fructose 6-phosphate <=> L-Glutamate + D-Glucosamine 6-phosphate (R00768, EC 2.6.1.16). Catalysed by glutamine---fructose-6-phosphate transaminase (isomerizing): glmS (OQ292_18735).
Step 2: D-Glucosamine 6-phosphate <=> alpha-D-Glucosamine 1-phosphate. Reaction R02060. No gene is listed for this step.
Step 3: alpha-D-Glucosamine 1-phosphate => N-Acetyl-alpha-D-glucosamine 1-phosphate. Reaction R05332. No gene is listed for this step.
Step 4: N-Acetyl-alpha-D-glucosamine 1-phosphate => UDP-N-acetyl-alpha-D-glucosamine. Reaction R00416. No gene is listed for this step.
Step 5: UDP-N-acetyl-alpha-D-glucosamine => UDP-N-acetyl-3-(1-carboxyvinyl)-D-glucosamine. Phosphoenolpyruvate + UDP-N-acetyl-alpha-D-glucosamine <=> UDP-N-acetyl-3-(1-carboxyvinyl)-D-glucosamine + Orthophosphate (R00660, EC 2.5.1.7). Catalysed by UDP-N-acetylglucosamine 1-carboxyvinyltransferase: murA (OQ292_11465).
Step 6: UDP-N-acetyl-3-(1-carboxyvinyl)-D-glucosamine => UDP-N-acetylmuramate. UDP-N-acetylmuramate + NAD+ <=> UDP-N-acetyl-3-(1-carboxyvinyl)-D-glucosamine + NADH + H+ (R03191, EC 1.3.1.98). Catalysed by UDP-N-acetylmuramate dehydrogenase: murB (OQ292_14420). Alternatively: UDP-N-acetylmuramate + NADP+ <=> UDP-N-acetyl-3-(1-carboxyvinyl)-D-glucosamine + NADPH + H+ (R03192, EC 1.3.1.98). Catalysed by UDP-N-acetylmuramate dehydrogenase: murB.

Further reactions
1,6-Anhydro-N-acetyl-beta-muramate => N-Acetylmuramic acid 6-phosphate. ATP + 1,6-Anhydro-N-acetyl-beta-muramate + H2O <=> ADP + N-Acetylmuramic acid 6-phosphate (R12755, EC 2.7.1.170). Catalysed by anhydro-N-acetylmuramic acid kinase: OQ292_06395.
UDP-glucuronate => UDP-D-xylose. UDP-glucuronate <=> UDP-D-xylose + CO2 (R01384, EC 4.1.1.35). Catalysed by UDP-glucuronate decarboxylase: OQ292_12225.
UDP-glucose <=> UDP-alpha-D-galactose (R00291, EC 5.1.3.2). Catalysed by UDP-glucose 4-epimerase: galE (OQ292_01900), OQ292_19385.
D-Glucosamine 6-phosphate => D-Fructose 6-phosphate. D-Glucosamine 6-phosphate + H2O <=> D-Fructose 6-phosphate + Ammonia (R00765, EC 3.5.99.6). Catalysed by glucosamine-6-phosphate deaminase: nagB (OQ292_16870).
UDP-N-acetyl-alpha-D-glucosamine <=> UDP-N-acetyl-D-galactosamine (R00418, EC 5.1.3.7). Catalysed by UDP-N-acetylglucosamine/UDP-N-acetyl-alpha-D-glucosaminouronate 4-epimerase: OQ292_00145.
Chitin => N-Acetyl-D-glucosamine. Chitin + H2O <=> N-Acetyl-D-glucosamine + Chitin (R01206, EC 3.2.1.14). Catalysed by chitinase: OQ292_26230.
Chitin => Chitobiose. Chitin + H2O <=> Chitobiose + Chitin (R02334, EC 3.2.1.14). Catalysed by chitinase: OQ292_26230.
Chitobiose => N-Acetyl-D-glucosamine. Chitobiose + H2O <=> 2 N-Acetyl-D-glucosamine (R00022, EC 3.2.1.52). Catalysed by beta-N-acetylhexosaminidase: OQ292_02940; hexosaminidase: OQ292_21490, OQ292_22415, OQ292_27195, OQ292_30840, OQ292_35380.
N-Acetylmuramic acid 6-phosphate <=> N-Acetyl-D-glucosamine 6-phosphate. (R)-Lactate + N-Acetyl-D-glucosamine 6-phosphate <=> N-Acetylmuramic acid 6-phosphate + H2O (R08555, EC 4.2.1.126). Catalysed by N-acetylmuramic acid 6-phosphate etherase: murQ (OQ292_06745).
alpha-D-Glucose 6-phosphate <=> beta-D-Fructose 6-phosphate (R02740, EC 5.3.1.9). Catalysed by glucose-6-phosphate isomerase: pgi (OQ292_18125).
alpha-D-Glucose 6-phosphate <=> D-Fructose 6-phosphate (R13199, EC 5.3.1.9). Catalysed by glucose-6-phosphate isomerase: pgi.
D-Glucose 1-phosphate <=> CDP-glucose. CTP + D-Glucose 1-phosphate <=> Diphosphate + CDP-glucose (R00956, EC 2.7.7.33). Catalysed by glucose-1-phosphate cytidylyltransferase: rfbF (OQ292_12230).
Arabinan => L-Arabinose. Arabinan + H2O <=> Arabinan + L-Arabinose (R01762, EC 3.2.1.55). Catalysed by alpha-L-arabinofuranosidase: OQ292_05850, OQ292_33695.
GDP-mannose => GDP-D-mannuronate. GDP-mannose + H2O + 2 NAD+ <=> GDP-D-mannuronate + 2 NADH + 2 H+ (R00880, EC 1.1.1.132). Catalysed by GDP-mannose 6-dehydrogenase: OQ292_40240.
GDP-L-fucose <=> GDP-4-dehydro-6-deoxy-D-mannose. GDP-L-fucose + NADP+ <=> GDP-4-dehydro-6-deoxy-D-mannose + NADPH + H+ (R05692, EC 1.1.1.271). Catalysed by GDP-L-fucose synthase: OQ292_12825.
D-Fructose => D-Fructose 6-phosphate. ATP + D-Fructose <=> ADP + D-Fructose 6-phosphate (R00760, EC 2.7.1.4). Catalysed by fructokinase: OQ292_16345, OQ292_20595.

Other genes on the map
OQ292_06700: nucleotide sugar dehydrogenase [K02474; EC 1.1.1.136, 1.1.1.-]
OQ292_15535: HAD-IIIA family hydrolase [K21055; EC 3.1.3.103]
gmd (OQ292_12830): GDP-mannose 4,6-dehydratase [K01711; EC 4.2.1.47]

This pathway is Amino sugar and nucleotide sugar metabolism - Chondrinema litorale.
KEGG pathway clit00520
Class: Metabolism > Glycan biosynthesis and metabolism

Modules complete in this genome
UDP-Glc biosynthesis, Glc => UDP-Glc (M00549)
UDP-Gal biosynthesis, Gal => UDP-Gal (M00554)
UDP-GlcA/GalA biosynthesis, UDP-Glc => UDP-GlcA => UDP-GalA (M00999)
GDP-Man biosynthesis, Fru-6P => GDP-Man (M01000)
